# Tyrosine metabolism - Brevibacillus gelatini
KEGG pathway bgel00350
Organism: Brevibacillus gelatini (Prokaryotes > Bacteria > Bacilli > Brevibacillus)
Genes are placed on KEGG's reference pathway by orthology. The organism may not use every step.
Only part of this genome's gene assignments is listed here.
Class: Metabolism > Amino acid metabolism

## Reactions
* L-Tyrosine <=> 3-(4-Hydroxyphenyl)pyruvate. L-Tyrosine + 2-Oxoglutarate <=> 3-(4-Hydroxyphenyl)pyruvate + L-Glutamate (R00734, EC 2.6.1.9). Catalysed by histidinol-phosphate aminotransferase: hisC (AAFJ72_10145).
* Homogentisate => 4-Maleylacetoacetate. Homogentisate + Oxygen <=> 4-Maleylacetoacetate (R02519, EC 1.13.11.5). Catalysed by homogentisate 1,2-dioxygenase: AAFJ72_15130.
